Valine, leucine and isoleucine degradation - Electrophorus electricus (electric eel)
KEGG pathway eee00280
Organism: Electrophorus electricus (electric eel) (Eukaryotes > Animals > Fishes > Gymnotiformes)
Projected from a reference pathway through KEGG orthologs, so not all of it need apply to this organism.
Class: Metabolism > Amino acid metabolism

Leucine degradation, leucine => acetoacetate + acetyl-CoA (module M00036, complete in this genome):
(1) L-Leucine <=> 4-Methyl-2-oxopentanoate. L-Leucine + 2-Oxoglutarate <=> 4-Methyl-2-oxopentanoate + L-Glutamate (R01090, EC 2.6.1.42). Catalysed by branched-chain amino acid aminotransferase: bcat1 (113584593), bcat2 (113587147).
(2) 4-Methyl-2-oxopentanoate + Enzyme N6-(lipoyl)lysine => [Dihydrolipoyllysine-residue (2-methylpropanoyl)transferase] S-(3-methylbutanoyl)dihydrolipoyllysine. 4-Methyl-2-oxopentanoate + Thiamin diphosphate <=> 3-Methyl-1-hydroxybutyl-ThPP + CO2 (R07601, EC 1.2.4.4). Catalysed by 2-oxoisovalerate dehydrogenase E1 component subunit alpha: bckdha (113589579); 2-oxoisovalerate dehydrogenase E1 component subunit beta: bckdhb (113572547). Then: 3-Methyl-1-hydroxybutyl-ThPP + Enzyme N6-(lipoyl)lysine <=> [Dihydrolipoyllysine-residue (2-methylpropanoyl)transferase] S-(3-methylbutanoyl)dihydrolipoyllysine + Thiamin diphosphate (R07602, EC 1.2.4.4). Catalysed by 2-oxoisovalerate dehydrogenase E1 component subunit alpha: bckdha; 2-oxoisovalerate dehydrogenase E1 component subunit beta: bckdhb.
(3) [Dihydrolipoyllysine-residue (2-methylpropanoyl)transferase] S-(3-methylbutanoyl)dihydrolipoyllysine => 3-Methylbutanoyl-CoA + Enzyme N6-(dihydrolipoyl)lysine. 3-Methylbutanoyl-CoA + Enzyme N6-(dihydrolipoyl)lysine <=> CoA + [Dihydrolipoyllysine-residue (2-methylpropanoyl)transferase] S-(3-methylbutanoyl)dihydrolipoyllysine (R04097, EC 2.3.1.168). Catalysed by 2-oxoisovalerate dehydrogenase E2 component (dihydrolipoyl transacylase): dbt (113574464), 113584246.
(4) Enzyme N6-(dihydrolipoyl)lysine => Enzyme N6-(lipoyl)lysine. Enzyme N6-(dihydrolipoyl)lysine + NAD+ <=> Enzyme N6-(lipoyl)lysine + NADH + H+ (R07618, EC 1.8.1.4). Catalysed by dihydrolipoyl dehydrogenase: dld (113584051).
(5) From the product of step 3: 3-Methylbutanoyl-CoA => 3-Methylcrotonyl-CoA. 3-Methylbutanoyl-CoA + FAD <=> 3-Methylcrotonyl-CoA + FADH2 (R04095, EC 1.3.8.4, 1.3.8.7). Catalysed by acyl-CoA dehydrogenase: acadm (113576501); isovaleryl-CoA dehydrogenase: ivd (113576674).
(6) 3-Methylcrotonyl-CoA => 3-Methylglutaconyl-CoA. ATP + 3-Methylcrotonyl-CoA + HCO3- <=> ADP + Orthophosphate + 3-Methylglutaconyl-CoA (R04138, EC 6.4.1.4). Catalysed by 3-methylcrotonyl-CoA carboxylase alpha subunit: mccc1 (113577841); 3-methylcrotonyl-CoA carboxylase beta subunit: si:ch211-198n5.11 (113581110), mccc2 (113586242).
(7) 3-Methylglutaconyl-CoA <=> (S)-3-Hydroxy-3-methylglutaryl-CoA. (S)-3-Hydroxy-3-methylglutaryl-CoA <=> 3-Methylglutaconyl-CoA + H2O (R02085, EC 4.2.1.18). Catalysed by methylglutaconyl-CoA hydratase: auh (113576742).
(8) (S)-3-Hydroxy-3-methylglutaryl-CoA => Acetoacetate. (S)-3-Hydroxy-3-methylglutaryl-CoA <=> Acetyl-CoA + Acetoacetate (R01360, EC 4.1.3.4). Catalysed by hydroxymethylglutaryl-CoA lyase: hmgcll1 (113585405), hmgcl (113588062).

Propanoyl-CoA metabolism, propanoyl-CoA => succinyl-CoA (module M00741, complete in this genome):
(1) Propanoyl-CoA => (S)-Methylmalonyl-CoA. ATP + Propanoyl-CoA + HCO3- <=> ADP + Orthophosphate + (S)-Methylmalonyl-CoA (R01859, EC 6.4.1.3). Catalysed by propionyl-CoA carboxylase alpha subunit: pcca (113585033); propionyl-CoA carboxylase beta subunit: pccb (113576466).
(2) (S)-Methylmalonyl-CoA <=> (R)-Methylmalonyl-CoA. (R)-Methylmalonyl-CoA <=> (S)-Methylmalonyl-CoA (R02765, EC 5.1.99.1). Catalysed by methylmalonyl-CoA/ethylmalonyl-CoA epimerase: mcee (113575748).
(3) (R)-Methylmalonyl-CoA <=> Succinyl-CoA (R00833, EC 5.4.99.2). Catalysed by methylmalonyl-CoA mutase: mmut (113569416).

Further reactions:
- 3-Methyl-2-oxobutanoic acid + Thiamin diphosphate => 2-Methyl-1-hydroxypropyl-ThPP. 3-Methyl-2-oxobutanoic acid + Thiamin diphosphate <=> 2-Methyl-1-hydroxypropyl-ThPP + CO2 (R07599, EC 1.2.4.4). Catalysed by 2-oxoisovalerate dehydrogenase E1 component subunit alpha: bckdha; 2-oxoisovalerate dehydrogenase E1 component subunit beta: bckdhb.
- 2-Methyl-1-hydroxypropyl-ThPP + Enzyme N6-(lipoyl)lysine <=> [Dihydrolipoyllysine-residue (2-methylpropanoyl)transferase] S-(2-methylpropanoyl)dihydrolipoyllysine + Thiamin diphosphate (R07600, EC 1.2.4.4). Catalysed by 2-oxoisovalerate dehydrogenase E1 component subunit alpha: bckdha; 2-oxoisovalerate dehydrogenase E1 component subunit beta: bckdhb.
- (S)-3-Methyl-2-oxopentanoic acid + Thiamin diphosphate => 2-Methyl-1-hydroxybutyl-ThPP. (S)-3-Methyl-2-oxopentanoic acid + Thiamin diphosphate <=> 2-Methyl-1-hydroxybutyl-ThPP + CO2 (R07603, EC 1.2.4.4). Catalysed by 2-oxoisovalerate dehydrogenase E1 component subunit alpha: bckdha; 2-oxoisovalerate dehydrogenase E1 component subunit beta: bckdhb.
- Enzyme N6-(lipoyl)lysine + 2-Methyl-1-hydroxybutyl-ThPP => [Dihydrolipoyllysine-residue (2-methylpropanoyl)transferase] S-(2-methylbutanoyl)dihydrolipoyllysine + Thiamin diphosphate. 2-Methyl-1-hydroxybutyl-ThPP + Enzyme N6-(lipoyl)lysine <=> [Dihydrolipoyllysine-residue (2-methylpropanoyl)transferase] S-(2-methylbutanoyl)dihydrolipoyllysine + Thiamin diphosphate (R07604, EC 1.2.4.4). Catalysed by 2-oxoisovalerate dehydrogenase E1 component subunit alpha: bckdha; 2-oxoisovalerate dehydrogenase E1 component subunit beta: bckdhb.
- [Dihydrolipoyllysine-residue (2-methylpropanoyl)transferase] S-(2-methylbutanoyl)dihydrolipoyllysine => (S)-2-Methylbutanoyl-CoA + Enzyme N6-(dihydrolipoyl)lysine. (S)-2-Methylbutanoyl-CoA + Enzyme N6-(dihydrolipoyl)lysine <=> CoA + [Dihydrolipoyllysine-residue (2-methylpropanoyl)transferase] S-(2-methylbutanoyl)dihydrolipoyllysine (R03174, EC 2.3.1.168). Catalysed by 2-oxoisovalerate dehydrogenase E2 component (dihydrolipoyl transacylase): dbt, 113584246.
- (S)-2-Methylbutanoyl-CoA => 2-Methylbut-2-enoyl-CoA. (S)-2-Methylbutanoyl-CoA + Acceptor <=> 2-Methylbut-2-enoyl-CoA + Reduced acceptor (R03172, EC 1.3.8.1, 1.3.8.5, 1.3.8.7). Catalysed by butyryl-CoA dehydrogenase: acads (113583217); acyl-CoA dehydrogenase: acadm; short-chain 2-methylacyl-CoA dehydrogenase: acadsb (113588401).
- 2-Methylbut-2-enoyl-CoA => (2S,3S)-3-Hydroxy-2-methylbutanoyl-CoA. (2S,3S)-3-Hydroxy-2-methylbutanoyl-CoA <=> 2-Methylbut-2-enoyl-CoA + H2O (R04204, EC 4.2.1.17). Catalysed by enoyl-CoA hydratase: echs1 (113582079); enoyl-CoA hydratase / 3-hydroxyacyl-CoA dehydrogenase / 3,2-trans-enoyl-CoA isomerase: ehhadh (113574639); enoyl-CoA hydratase / long-chain 3-hydroxyacyl-CoA dehydrogenase: 113586544, 113586545, hadhaa (113591046).
- (2S,3S)-3-Hydroxy-2-methylbutanoyl-CoA <=> 2-Methylacetoacetyl-CoA. (2S,3S)-3-Hydroxy-2-methylbutanoyl-CoA + NAD+ <=> 2-Methylacetoacetyl-CoA + NADH + H+ (R04203, EC 1.1.1.178, 1.1.1.35). Catalysed by 3-hydroxyacyl-CoA dehydrogenase: hadh (113591283); enoyl-CoA hydratase / 3-hydroxyacyl-CoA dehydrogenase / 3,2-trans-enoyl-CoA isomerase: ehhadh; 3-hydroxyacyl-CoA dehydrogenase / 3-hydroxy-2-methylbutyryl-CoA dehydrogenase: hsd17b10 (113575440).
- 2-Methylacetoacetyl-CoA => Propanoyl-CoA + Acetyl-CoA. Propanoyl-CoA + Acetyl-CoA <=> CoA + 2-Methylacetoacetyl-CoA (R00927, EC 2.3.1.16). Catalysed by acetyl-CoA acyltransferase 2: acaa2 (113590681); acetyl-CoA acyltransferase: hadhb (113591047); acetyl-CoA acyltransferase 1: acaa1 (113581209).
- Acetyl-CoA <=> Acetoacetyl-CoA. 2 Acetyl-CoA <=> CoA + Acetoacetyl-CoA (R00238, EC 2.3.1.16, 2.3.1.9). Catalysed by acetyl-CoA C-acetyltransferase: acat2 (113570489), acat1 (113580722); acetyl-CoA acyltransferase 2: acaa2; acetyl-CoA acyltransferase: hadhb; acetyl-CoA acyltransferase 1: acaa1.
- Acetyl-CoA + Acetoacetyl-CoA => (S)-3-Hydroxy-3-methylglutaryl-CoA. (S)-3-Hydroxy-3-methylglutaryl-CoA + CoA <=> Acetyl-CoA + H2O + Acetoacetyl-CoA (R01978, EC 2.3.3.10). Catalysed by hydroxymethylglutaryl-CoA synthase: hmgcs1 (113576734).
- [Dihydrolipoyllysine-residue (2-methylpropanoyl)transferase] S-(2-methylpropanoyl)dihydrolipoyllysine => 2-Methylpropanoyl-CoA + Enzyme N6-(dihydrolipoyl)lysine. 2-Methylpropanoyl-CoA + Enzyme N6-(dihydrolipoyl)lysine <=> CoA + [Dihydrolipoyllysine-residue (2-methylpropanoyl)transferase] S-(2-methylpropanoyl)dihydrolipoyllysine (R02662, EC 2.3.1.168). Catalysed by 2-oxoisovalerate dehydrogenase E2 component (dihydrolipoyl transacylase): dbt, 113584246.
- 2-Methylpropanoyl-CoA => 2-Methylprop-2-enoyl-CoA. 2-Methylpropanoyl-CoA + Acceptor <=> 2-Methylprop-2-enoyl-CoA + Reduced acceptor (R02661, EC 1.3.8.1, 1.3.8.5, 1.3.8.7, 1.3.99.-). Catalysed by butyryl-CoA dehydrogenase: acads; acyl-CoA dehydrogenase: acadm; short-chain 2-methylacyl-CoA dehydrogenase: acadsb; isobutyryl-CoA dehydrogenase: acad8 (113585112).
- 2-Methylprop-2-enoyl-CoA => (S)-3-Hydroxyisobutyryl-CoA. 2-Methylprop-2-enoyl-CoA + H2O <=> (S)-3-Hydroxyisobutyryl-CoA (R04224, EC 4.2.1.17). Catalysed by enoyl-CoA hydratase: echs1; enoyl-CoA hydratase / 3-hydroxyacyl-CoA dehydrogenase / 3,2-trans-enoyl-CoA isomerase: ehhadh; enoyl-CoA hydratase / long-chain 3-hydroxyacyl-CoA dehydrogenase: 113586544, 113586545, hadhaa.
- (S)-3-Hydroxyisobutyryl-CoA => (S)-3-Hydroxyisobutyrate. (S)-3-Hydroxyisobutyryl-CoA + H2O <=> CoA + (S)-3-Hydroxyisobutyrate (R05064, EC 3.1.2.4). Catalysed by 3-hydroxyisobutyryl-CoA hydrolase: hibch (113581354).
- (S)-3-Hydroxyisobutyrate <=> (S)-Methylmalonate semialdehyde. (S)-3-Hydroxyisobutyrate + NAD+ <=> (S)-Methylmalonate semialdehyde + NADH + H+ (R05066, EC 1.1.1.31). Catalysed by 3-hydroxyisobutyrate dehydrogenase: hibadhb (113571225).
- (S)-Methylmalonate semialdehyde => Methylmalonate. (S)-Methylmalonate semialdehyde + NAD+ + H2O <=> Methylmalonate + NADH + H+ (R03869, EC 1.2.1.3). Catalysed by aldehyde dehydrogenase (NAD+): 113569715, aldh3a2a (113569716), aldh16a1 (113580269), aldh3a2b (113583152), aldh2 (113589456); aldehyde dehydrogenase family 9 member A1: aldh9a1b (113570097), aldh9a1a.1 (113581120); aldehyde dehydrogenase family 7 member A1: aldh7a1 (113589019).
- Methylmalonate => (R)-Methylmalonyl-CoA. Methylmalonate + CoA + ATP <=> (R)-Methylmalonyl-CoA + AMP + Diphosphate (R03383, EC 6.2.1.-). Catalysed by malonyl-CoA/methylmalonyl-CoA synthetase: acsf3 (113575703).
- (S)-Methylmalonate semialdehyde => Methylmalonate. Methylmalonate + Hydrogen peroxide <=> (S)-Methylmalonate semialdehyde + Oxygen + H2O (R03871, EC 1.2.3.1). Catalysed by aldehyde oxidase: aox6 (113585478).
- 3-Methylcrotonyl-CoA <=> 3-Hydroxyisovaleryl-CoA. 3-Hydroxyisovaleryl-CoA <=> 3-Methylcrotonyl-CoA + H2O (R04137, EC 4.2.1.17). Catalysed by enoyl-CoA hydratase: echs1; enoyl-CoA hydratase / 3-hydroxyacyl-CoA dehydrogenase / 3,2-trans-enoyl-CoA isomerase: ehhadh; enoyl-CoA hydratase / long-chain 3-hydroxyacyl-CoA dehydrogenase: 113586544, 113586545, hadhaa.
- Acetoacetate <=> Acetoacetyl-CoA. Succinyl-CoA + Acetoacetate <=> Succinate + Acetoacetyl-CoA (R00410, EC 2.8.3.5). Catalysed by 3-oxoacid CoA-transferase: 113578885, oxct1a (113587506).
- Acetoacetate => Acetoacetyl-CoA. ATP + Acetoacetate + CoA <=> AMP + Diphosphate + Acetoacetyl-CoA (R01357, EC 6.2.1.16). Catalysed by acetoacetyl-CoA synthetase: aacs (113587771).
- L-Valine <=> 3-Methyl-2-oxobutanoic acid. L-Valine + 2-Oxoglutarate <=> 3-Methyl-2-oxobutanoic acid + L-Glutamate (R01214, EC 2.6.1.42). Catalysed by branched-chain amino acid aminotransferase: bcat1, bcat2.
- (R)-3-Amino-2-methylpropanoate <=> 2-Methyl-3-oxopropanoate. (R)-3-Amino-2-methylpropanoate + Pyruvate <=> 2-Methyl-3-oxopropanoate + L-Alanine (R02050, EC 2.6.1.40). Catalysed by alanine-glyoxylate transaminase / (R)-3-amino-2-methylpropionate-pyruvate transaminase: agxt2 (113584570).
- 2-Methyl-3-oxopropanoate => Propanoyl-CoA. 2-Methyl-3-oxopropanoate + CoA + NAD+ <=> Propanoyl-CoA + CO2 + NADH + H+ (R00922, EC 1.2.1.27). Catalysed by malonate-semialdehyde dehydrogenase (acetylating) / methylmalonate-semialdehyde dehydrogenase: aldh6a1 (113587014).
- L-Isoleucine => (S)-3-Methyl-2-oxopentanoic acid. L-Isoleucine + H2O + Oxygen <=> (S)-3-Methyl-2-oxopentanoic acid + Ammonia + Hydrogen peroxide (R02197, EC 1.4.3.2). Catalysed by L-amino-acid oxidase: il4i1 (113579601).
- L-Isoleucine <=> (S)-3-Methyl-2-oxopentanoic acid. L-Isoleucine + 2-Oxoglutarate <=> (S)-3-Methyl-2-oxopentanoic acid + L-Glutamate (R02199, EC 2.6.1.42). Catalysed by branched-chain amino acid aminotransferase: bcat1, bcat2.
- L-3-Aminoisobutanoate <=> (S)-Methylmalonate semialdehyde. L-3-Aminoisobutanoate + 2-Oxoglutarate <=> (S)-Methylmalonate semialdehyde + L-Glutamate (R04188, EC 2.6.1.22). Catalysed by 4-aminobutyrate aminotransferase / (S)-3-amino-2-methylpropionate transaminase: abat (113572841).

Modules complete in this genome:
- Leucine degradation, leucine => acetoacetate + acetyl-CoA (M00036)
- Propanoyl-CoA metabolism, propanoyl-CoA => succinyl-CoA (M00741)
